Pathway: Carbon fixation in photosynthetic organisms - Massilia sp. WG5
KEGG pathway masw00710
Organism: Massilia sp. WG5 (Prokaryotes > Bacteria > Betaproteobacteria > Massilia)
The steps and any description are KEGG's general ones. This genome's genes are matched to them by orthology.
Class: Metabolism > Energy metabolism

CAM (Crassulacean acid metabolism), dark (module M00168, complete in this genome):
Step 1: Phosphoenolpyruvate + CO2 => Oxaloacetate. Orthophosphate + Oxaloacetate <=> H2O + Phosphoenolpyruvate + CO2 (R00345, EC 4.1.1.31). Catalysed by phosphoenolpyruvate carboxylase: AM586_10050.
Step 2: Oxaloacetate => (S)-Malate. (S)-Malate + NAD+ <=> Oxaloacetate + NADH + H+ (R00342, EC 1.1.1.37). Catalysed by malate dehydrogenase: AM586_20810.

Reductive pentose phosphate cycle (Calvin cycle) (module M00165, partly present):
Step 1: CO2 + D-Ribulose 1,5-bisphosphate => 3-Phospho-D-glycerate. Reaction R00024. No gene is listed for this step.
Step 2: 3-Phospho-D-glycerate => 3-Phospho-D-glyceroyl phosphate. ATP + 3-Phospho-D-glycerate <=> ADP + 3-Phospho-D-glyceroyl phosphate (R01512, EC 2.7.2.3). Catalysed by phosphoglycerate kinase: AM586_25300.
Step 3: 3-Phospho-D-glyceroyl phosphate => D-Glyceraldehyde 3-phosphate. D-Glyceraldehyde 3-phosphate + Orthophosphate + NAD+ <=> 3-Phospho-D-glyceroyl phosphate + NADH + H+ (R01061, EC 1.2.1.12). Catalysed by glyceraldehyde 3-phosphate dehydrogenase (phosphorylating): gapA (AM586_06605).
Step 4: D-Glyceraldehyde 3-phosphate <=> Glycerone phosphate (R01015, EC 5.3.1.1). Catalysed by triosephosphate isomerase (TIM): AM586_19925.
Step 5: D-Glyceraldehyde 3-phosphate + Glycerone phosphate => D-Fructose 1,6-bisphosphate. D-Fructose 1,6-bisphosphate <=> Glycerone phosphate + D-Glyceraldehyde 3-phosphate (R01068, EC 4.1.2.13). Catalysed by fructose-bisphosphate aldolase, class II: AM586_25290.
Step 6: D-Fructose 1,6-bisphosphate => D-Fructose 6-phosphate. D-Fructose 1,6-bisphosphate + H2O <=> D-Fructose 6-phosphate + Orthophosphate (R00762, EC 3.1.3.11). Catalysed by fructose-1,6-bisphosphatase I: AM586_23545.
Step 7: D-Fructose 6-phosphate + D-Glyceraldehyde 3-phosphate <=> D-Erythrose 4-phosphate + D-Xylulose 5-phosphate (R01067, EC 2.2.1.1). Catalysed by transketolase: AM586_20935, AM586_20940, AM586_06600.
Step 8: D-Erythrose 4-phosphate + Glycerone phosphate => Sedoheptulose 1,7-bisphosphate. Sedoheptulose 1,7-bisphosphate <=> Glycerone phosphate + D-Erythrose 4-phosphate (R01829, EC 4.1.2.13). Catalysed by fructose-bisphosphate aldolase, class II: AM586_25290.
Step 9: From the product of step 7: D-Erythrose 4-phosphate + D-Fructose 6-phosphate => Sedoheptulose 7-phosphate + D-Glyceraldehyde 3-phosphate. Sedoheptulose 7-phosphate + D-Glyceraldehyde 3-phosphate <=> D-Erythrose 4-phosphate + D-Fructose 6-phosphate (R08575, EC 2.2.1.2). Catalysed by transaldolase: AM586_22005.
Step 10: From the product of step 8: Sedoheptulose 1,7-bisphosphate => Sedoheptulose 7-phosphate. Reaction R01845. No gene is listed for this step.
Step 11: Sedoheptulose 7-phosphate + D-Glyceraldehyde 3-phosphate <=> D-Ribose 5-phosphate + D-Xylulose 5-phosphate (R01641, EC 2.2.1.1). Catalysed by transketolase: AM586_20935, AM586_20940, AM586_06600.
Step 12: D-Ribose 5-phosphate <=> D-Ribulose 5-phosphate (R01056, EC 5.3.1.6). Catalysed by ribose 5-phosphate isomerase A: AM586_21920.
Step 13: From the product of step 11: D-Xylulose 5-phosphate => D-Ribulose 5-phosphate. D-Ribulose 5-phosphate <=> D-Xylulose 5-phosphate (R01529, EC 5.1.3.1). Catalysed by ribulose-phosphate 3-epimerase: AM586_04440.
Step 14: D-Ribulose 5-phosphate => D-Ribulose 1,5-bisphosphate. Reaction R01523. No gene is listed for this step.

Further reactions:
* (S)-Malate <=> Pyruvate + CO2. (S)-Malate + NADP+ <=> Pyruvate + CO2 + NADPH + H+ (R00216, EC 1.1.1.40). Catalysed by malate dehydrogenase (oxaloacetate-decarboxylating)(NADP+): AM586_16255, AM586_25165.

Modules complete in this genome:
* CAM (Crassulacean acid metabolism), dark (M00168)
